Canavanine biosynthesis

Organism: Arachis hypogaea
Source: Plant Reactome R-AHY-1119444; GO: amino acid biosynthetic process (GO:0008652)

Inferred computationally, by protein orthology, from the curated rice pathway; names of forms and residue numbers follow that pathway's proteins.

Part of: Amino acid biosynthesis

Steps in order:

1. L-canaline+carbamoyl-phosphate->O-ureidohomoserine+phosphate
Reaction: L-canaline + CAP -> O-ureidohomoserine + Pi
Compartment: cytosol
Enzyme or catalyst: Homologues of aspartate carbamoyltransferase (LOC_OS08G15030.1), ornithine carbamoyltransferase activity (EC 2.1.3.3)
Where:
  CAP = carbamoyl phosphate(2-)
  Homologues of aspartate carbamoyltransferase (LOC_OS08G15030.1) = any of arahy.Tifrunner.gnm2.ann2.Ah13g604800, LOC112734616, LOC112701926, LOC112764541
Next: step 2

2. O-ureidohomoserine+L-aspartate+ATP->canavaninosuccinate+AMP+diphosphate
Reaction: O-ureidohomoserine + L-Asp + ATP -> canavaninosuccinate + AMP + PPi
Compartment: cytosol
Enzyme or catalyst: Homologues of argininosuccinate synthase (LOC_OS12G13320.1), argininosuccinate synthase activity (EC 6.3.4.5)
Where:
  L-Asp = L-aspartate(1-)
  Homologues of argininosuccinate synthase (LOC_OS12G13320.1) = any of LOC112797112, arahy.Tifrunner.gnm2.ann2.Ah14g334400

Genes (6): LOC112701926, LOC112734616, LOC112764541, LOC112797112, arahy.Tifrunner.gnm2.ann2.Ah13g604800, arahy.Tifrunner.gnm2.ann2.Ah14g334400